# Protein homeostasis > ubiquitin-proteasome system > 26S proteasome > 19S regulatory particle > ATPase components > regulatory component RPT5

Organism: Miscanthus sinensis
Source: MapMan bin assignment (PLAZA 5.0)

Genes assigned to this bin (4):
- Misin07G530200
- Misin08G313300
- Misin18G079700
- Misin19G059800

Identifier: 19.2.5.2.1.5
Parent bin: Protein homeostasis > ubiquitin-proteasome system > 26S proteasome > 19S regulatory particle > ATPase components
